HGF
Organism: Equus caballus

Receptors in cell-cell communication lists:
CD44 (CD44 antigen): listed by ConnectomeDB2025; inferred from the human pair; PMID 10037743, 26181364
MET (Hepatocyte growth factor receptor): listed by ConnectomeDB2025; inferred from the human pair; PMID 15167892, 1655405, 1846706, 18495663, 19433454, 22689693
NRP1: listed by ConnectomeDB2025; inferred from the human pair; PMID 15695515, 18065694
NRP2: listed by ConnectomeDB2025; inferred from the human pair; PMID 18065694
SDC1: listed by ConnectomeDB2025; inferred from the human pair; PMID 11830493